Tryptophan metabolism in Serratia plymuthica (strain AS9)
Subsystem of Path2Models BMID000000141163, a genome-scale metabolic model of Serratia plymuthica (strain AS9). It holds 6 reactions and 12 genes.
The model assigns no subsystems; reactions are grouped by the KEGG pathway of their KEGG reaction, so a group may be only a fragment of its pathway. Arrows are two-way because the pipeline did not curate directions.

1. (S)-3-Hydroxybutanoyl-CoA hydro-lyase, EC 4.2.1.-, 4.2.1.116, 4.2.1.17, 4.2.1.55
   H2O + crotonoyl-CoA(4-) ⇌ (S)-3-hydroxybutanoyl-CoA(4-)  (intracellular)
   Genes: fadB or SERAS9_RS08925 or paaF or fadJ

2. (S)-3-Hydroxybutanoyl-CoA:NAD+ oxidoreductase, EC 1.1.1.157, 1.1.1.211, 1.1.1.35
   H(+) + NADH(2-) + acetoacetyl-CoA(4-) ⇌ (S)-3-hydroxybutanoyl-CoA(4-) + NAD(+)  (intracellular)
   Genes: fadB or fadJ or SERAS9_RS08945 or SERAS9_RS15715

3. 2-oxoadipate dehydrogenase complex, EC 1.2.1.52, 1.2.4.2, 1.8.1.4, 2.3.1.61
   CoA + 2-oxoadipate(2-) + NAD(+) ⇌ NADH(2-) + CO(2) + glutaryl-CoA(5-)  (intracellular)
   Genes: sucA

4. 3-(indol-3-yl)pyruvate carboxy-lyase [(2-indol-3-yl)acetaldehyde-forming], EC 4.1.1.43, 4.1.1.74
   H(+) + 3-(indol-3-yl)pyruvate ⇌ CO(2) + indole-3-acetaldehyde  (intracellular)
   Genes: SERAS9_RS04700 or SERAS9_RS17990

5. R02670, EC 1.11.1.21, 1.11.1.6
   2 H(+) + 2 hydrogen peroxide + 2 superoxide + Cinnavalininate ⇌ 2 3-hydroxyanthranilate + 4 dioxygen  (intracellular)
   Genes: katA or katG

6. L-tryptophan:oxygen 2,3-oxidoreductase (decyclizing), EC 1.13.11.11, 1.13.11.52
   dioxygen + L-tryptophan zwitterion ⇌ N-formyl-L-kynurenine zwitterion  (intracellular)
   Genes: kynA

Genes: fadB, fadJ, SERAS9_RS08945, SERAS9_RS15715, SERAS9_RS08925, paaF, katA, katG, SERAS9_RS04700, SERAS9_RS17990, sucA, kynA